Urea degradation in Mucor lusitanicus CBS 277.49

Class: Nitrogen metabolism. Proteins placed by automatic annotation (unreviewed entries).

Sub-pathway: CO(2) and NH(3) from urea (urease route)
Step 1 of 1: urease (EC 3.5.1.5). Genes: MUCCIDRAFT_171083 (A0A162MT14), MUCCIDRAFT_32850 (A0A168PNY6)
  urea + 2 H2O + H(+) = hydrogencarbonate + 2 NH4(+) [RHEA:20557]
